Organism: Domibacillus antri. Proteins placed by automatic annotation (unreviewed entries).

Sub-pathway: NH(3) and pyruvate from L-alanine
Step 1 of 1: alanine dehydrogenase (EC 1.4.1.1). Genes: BTO30_07225 (A0A1Q8Q6E9)
  L-alanine + NAD(+) + H2O = pyruvate + NH4(+) + NADH + H(+) [RHEA:18405]

Pathway: L-alanine degradation via dehydrogenase pathway (amino-acid degradation) in Domibacillus antri.
